Prephenate biosynthesis in Anoxybacillus tengchongensis

Class: Metabolic intermediate biosynthesis. Proteins placed by automatic annotation (unreviewed entries).

Sub-pathway: prephenate from chorismate
Step 1 of 1: chorismate mutase (EC 5.4.99.5). Genes: HNQ82_000353 (A0A7W9YNR3)
  chorismate = prephenate [RHEA:13897]
